Organism: Solanum tuberosum
Source: MapMan bin assignment (Mercator4 v7, UniTato)

Genes assigned to this bin (1):
- Soltu.DM.12G007360

MapMan bin: Cytoskeleton organisation > microfilament network > actin polymerisation > actin capping protein heterodimer > component beta
Identifier: 20.2.2.8.2
Parent bin: Cytoskeleton organisation > microfilament network > actin polymerisation > actin capping protein heterodimer
